# Pyrimidine metabolism - Halobacteriovorax sp. BALOs_7
KEGG pathway hax00240
Organism: Halobacteriovorax sp. BALOs_7 (Prokaryotes > Bacteria > Bdellovibrionota > Halobacteriovorax)
The steps and any description are KEGG's general ones. This genome's genes are matched to them by orthology.
Class: Metabolism > Nucleotide metabolism

Pyrimidine deoxyribonucleotide biosynthesis, UDP => dTTP (module M00938, complete in this genome):
(1) UDP => dUDP. dUDP + Thioredoxin disulfide + H2O <=> Thioredoxin + UDP (R02018, EC 1.17.4.1). Catalysed by ribonucleoside-diphosphate reductase alpha chain: BALOs_1524; ribonucleoside-diphosphate reductase beta chain: BALOs_1525.
(2) dUDP <=> dUTP. ATP + dUDP <=> ADP + dUTP (R02331, EC 2.7.4.6). Catalysed by nucleoside-diphosphate kinase: BALOs_1977.
(3) dUTP => dUMP. dUTP + H2O <=> dUMP + Diphosphate (R02100, EC 3.6.1.23). Catalysed by dUTP diphosphatase: dut (BALOs_1491).
(4) dUMP => dTMP. dUMP + 5,10-Methylenetetrahydrofolate <=> Dihydrofolate + dTMP (R02101, EC 2.1.1.45). Catalysed by thymidylate synthase: thyA (BALOs_1516).
(5) dTMP => dTDP. ATP + dTMP <=> ADP + dTDP (R02094, EC 2.7.4.9). Catalysed by dTMP kinase: BALOs_1625.
(6) dTDP <=> dTTP. ATP + dTDP <=> ADP + dTTP (R02093, EC 2.7.4.6). Catalysed by nucleoside-diphosphate kinase: BALOs_1977.

Pyrimidine ribonucleotide biosynthesis, UMP => UDP/UTP,CDP/CTP (module M00052, complete in this genome):
(1) UMP <=> UDP. ATP + UMP <=> ADP + UDP (R00158, EC 2.7.4.22). Catalysed by uridylate kinase: pyrH (BALOs_0250).
(2) UDP <=> UTP. ATP + UDP <=> ADP + UTP (R00156, EC 2.7.4.6). Catalysed by nucleoside-diphosphate kinase: BALOs_1977.
(3) UTP => CTP. ATP + UTP + Ammonia <=> ADP + Orthophosphate + CTP (R00571, EC 6.3.4.2). Catalysed by CTP synthase: BALOs_2144. Alternatively: ATP + UTP + L-Glutamine + H2O <=> ADP + Orthophosphate + CTP + L-Glutamate (R00573, EC 6.3.4.2). Catalysed by CTP synthase: BALOs_2144.
(4) CTP <=> CDP. ATP + CDP <=> ADP + CTP (R00570, EC 2.7.4.6). Catalysed by nucleoside-diphosphate kinase: BALOs_1977.

Deoxyribonucleotide biosynthesis, ADP/GDP/CDP/UDP => dATP/dGTP/dCTP/dUTP (module M00053, complete in this genome):
(1) ADP => dADP. dADP + Thioredoxin disulfide + H2O <=> Thioredoxin + ADP (R02017, EC 1.17.4.1). Catalysed by ribonucleoside-diphosphate reductase alpha chain: BALOs_1524; ribonucleoside-diphosphate reductase beta chain: BALOs_1525.
(2) dADP => dATP. ATP + dADP <=> ADP + dATP (R01137, EC 2.7.4.6). Catalysed by nucleoside-diphosphate kinase: BALOs_1977.
(3) New starting compound: GDP => dGDP. dGDP + Thioredoxin disulfide + H2O <=> GDP + Thioredoxin (R02019, EC 1.17.4.1). Catalysed by ribonucleoside-diphosphate reductase alpha chain: BALOs_1524; ribonucleoside-diphosphate reductase beta chain: BALOs_1525.
(4) dGDP => dGTP. ATP + dGDP <=> ADP + dGTP (R01857, EC 2.7.4.6). Catalysed by nucleoside-diphosphate kinase: BALOs_1977.
(5) New starting compound: CDP => dCDP. dCDP + Thioredoxin disulfide + H2O <=> Thioredoxin + CDP (R02024, EC 1.17.4.1). Catalysed by ribonucleoside-diphosphate reductase alpha chain: BALOs_1524; ribonucleoside-diphosphate reductase beta chain: BALOs_1525.
(6) dCDP <=> dCTP. ATP + dCDP <=> ADP + dCTP (R02326, EC 2.7.4.6). Catalysed by nucleoside-diphosphate kinase: BALOs_1977.
(7) New starting compound: UDP => dUDP. Reaction R02018 (BALOs_1524, BALOs_1525), as in step 1 of module M00938.
(8) dUDP <=> dUTP. Reaction R02331 (BALOs_1977), as in step 2 of module M00938.

De novo pyrimidine biosynthesis, glutamine (+ PRPP) => UMP (module M00051, partly present):
(1) L-Glutamine => Carbamoyl phosphate. 2 ATP + L-Glutamine + HCO3- + H2O <=> 2 ADP + Orthophosphate + L-Glutamate + Carbamoyl phosphate (R00575, EC 6.3.5.5). Catalysed by carbamoyl-phosphate synthase large subunit: carB (BALOs_1681).
(2) Carbamoyl phosphate => N-Carbamoyl-L-aspartate. Carbamoyl phosphate + L-Aspartate <=> Orthophosphate + N-Carbamoyl-L-aspartate (R01397, EC 2.1.3.2). Catalysed by aspartate carbamoyltransferase catalytic subunit: pyrB (BALOs_1680).
(3) N-Carbamoyl-L-aspartate <=> (S)-Dihydroorotate. (S)-Dihydroorotate + H2O <=> N-Carbamoyl-L-aspartate (R01993, EC 3.5.2.3). Catalysed by dihydroorotase: BALOs_2324.
(4) (S)-Dihydroorotate <=> Orotate. (S)-Dihydroorotate + Quinone <=> Orotate + Hydroquinone (R01868, EC 1.3.5.2). Catalysed by dihydroorotate dehydrogenase: BALOs_1200.
(5) Orotate + 5-Phospho-alpha-D-ribose 1-diphosphate <=> Orotidine 5'-phosphate. Orotidine 5'-phosphate + Diphosphate <=> Orotate + 5-Phospho-alpha-D-ribose 1-diphosphate (R01870, EC 2.4.2.10). Catalysed by orotate phosphoribosyltransferase: pyrE (BALOs_1207).
(6) Orotidine 5'-phosphate => UMP. Orotidine 5'-phosphate <=> UMP + CO2 (R00965, EC 4.1.1.23). Catalysed by orotidine-5'-phosphate decarboxylase: pyrF (BALOs_1682).

Further reactions:
- Uracil => UMP. UMP + Diphosphate <=> Uracil + 5-Phospho-alpha-D-ribose 1-diphosphate (R00966, EC 2.4.2.9). Catalysed by uracil phosphoribosyltransferase: BALOs_0671.
- UMP => Uridine. UMP + H2O <=> Uridine + Orthophosphate (R00963, EC 3.1.3.5). Catalysed by 5'/3'-nucleotidase: surE (BALOs_1298).
- Uridine => UMP. ATP + Uridine <=> ADP + UMP (R00964, EC 2.7.1.48). Catalysed by uridine kinase: udk (BALOs_0104).
- Uridine => UMP. UTP + Uridine <=> UDP + UMP (R00967). Catalysed by uridine kinase: udk.
- Uridine => UMP. GTP + Uridine <=> GDP + UMP (R00968, EC 2.7.1.48). Catalysed by uridine kinase: udk.
- Uridine => UMP. ITP + Uridine <=> IDP + UMP (R00970). Catalysed by uridine kinase: udk.
- Uridine <=> Uracil. Uridine + Orthophosphate <=> Uracil + alpha-D-Ribose 1-phosphate (R01876, EC 2.4.2.2). Catalysed by pyrimidine-nucleoside phosphorylase: BALOs_2456.
- Uridine => UMP. dGTP + Uridine <=> dGDP + UMP (R01880). Catalysed by uridine kinase: udk.
- Uridine => UMP. dTTP + Uridine <=> dTDP + UMP (R02097). Catalysed by uridine kinase: udk.
- Uridine => UMP. dCTP + Uridine <=> dCDP + UMP (R02327). Catalysed by uridine kinase: udk.
- Uridine => UMP. dUTP + Uridine <=> dUDP + UMP (R02332). Catalysed by uridine kinase: udk.
- dUMP => dUDP. ATP + dUMP <=> ADP + dUDP (R02098, EC 2.7.4.9). Catalysed by dTMP kinase: BALOs_1625.
- dUMP => Deoxyuridine. dUMP + H2O <=> Deoxyuridine + Orthophosphate (R02102, EC 3.1.3.5). Catalysed by 5'/3'-nucleotidase: surE.
- Deoxyuridine => dUMP. ATP + Deoxyuridine <=> ADP + dUMP (R02099, EC 2.7.1.21). Catalysed by thymidine kinase: tdk (BALOs_0670).
- Deoxyuridine <=> Uracil. Deoxyuridine + Orthophosphate <=> Uracil + 2-Deoxy-D-ribose 1-phosphate (R02484, EC 2.4.2.2). Catalysed by pyrimidine-nucleoside phosphorylase: BALOs_2456.
- dTMP => Thymidine. dTMP + H2O <=> Thymidine + Orthophosphate (R01569, EC 3.1.3.5). Catalysed by 5'/3'-nucleotidase: surE.
- Thymidine => dTMP. ATP + Thymidine <=> ADP + dTMP (R01567, EC 2.7.1.21). Catalysed by thymidine kinase: tdk.
- Thymidine <=> Thymine + 2-Deoxy-D-ribose 1-phosphate. Thymidine + Orthophosphate <=> Thymine + 2-Deoxy-D-ribose 1-phosphate (R01570, EC 2.4.2.2). Catalysed by pyrimidine-nucleoside phosphorylase: BALOs_2456.
- dTTP => dTMP. dTTP + H2O <=> dTMP + Diphosphate (R11323, EC 3.6.1.9, 3.6.1.-). Catalysed by nucleoside triphosphate diphosphatase: yabN (BALOs_0438); nucleoside triphosphate pyrophosphatase: maf (BALOs_0651).
- UTP => UMP. UTP + H2O <=> UMP + Diphosphate (R00662, EC 3.6.1.9, 3.6.1.-). Catalysed by nucleoside triphosphate diphosphatase: yabN; nucleoside triphosphate pyrophosphatase: maf.
- CTP => CMP. CTP + H2O <=> CMP + Diphosphate (R00515, EC 3.6.1.9, 3.6.1.-). Catalysed by nucleoside triphosphate diphosphatase: yabN; nucleoside triphosphate pyrophosphatase: maf.
- Cytosine <=> Cytidine. Cytidine + Orthophosphate <=> Cytosine + alpha-D-Ribose 1-phosphate (R02296, EC 2.4.2.2). Catalysed by pyrimidine-nucleoside phosphorylase: BALOs_2456.
- Cytidine => CMP. ATP + Cytidine <=> ADP + CMP (R00513, EC 2.7.1.48). Catalysed by uridine kinase: udk.
- CMP => Cytidine. CMP + H2O <=> Cytidine + Orthophosphate (R00511, EC 3.1.3.5). Catalysed by 5'/3'-nucleotidase: surE.
- Cytidine => CMP. UTP + Cytidine <=> UDP + CMP (R00516). Catalysed by uridine kinase: udk.
- CMP <=> CDP. ATP + CMP <=> ADP + CDP (R00512, EC 2.7.4.25). Catalysed by CMP/dCMP kinase: cmk (BALOs_1273).
- dCMP => dUMP. dCMP + H2O <=> dUMP + Ammonia (R01663, EC 3.5.4.12). Catalysed by dCMP deaminase: comEB (BALOs_0410).
- dCMP => Deoxycytidine. dCMP + H2O <=> Deoxycytidine + Orthophosphate (R01664, EC 3.1.3.5). Catalysed by 5'/3'-nucleotidase: surE.
- dCMP <=> dCDP. ATP + dCMP <=> ADP + dCDP (R01665, EC 2.7.4.25). Catalysed by CMP/dCMP kinase: cmk.
- 2'-Deoxy-5-hydroxymethylcytidine-5'-diphosphate => 2'-Deoxy-5-hydroxymethylcytidine-5'-triphosphate. 2'-Deoxy-5-hydroxymethylcytidine-5'-diphosphate + ATP <=> 2'-Deoxy-5-hydroxymethylcytidine-5'-triphosphate + ADP (R00139, EC 2.7.4.6). Catalysed by nucleoside-diphosphate kinase: BALOs_1977.
- Deoxycytidine => Deoxyuridine. Deoxycytidine + H2O <=> Deoxyuridine + Ammonia (R02485, EC 3.5.4.5). Catalysed by cytidine deaminase: cdd (BALOs_2150).
- Cytidine => CMP. GTP + Cytidine <=> GDP + CMP (R00517, EC 2.7.1.48). Catalysed by uridine kinase: udk.
- Cytidine => CMP. dATP + Cytidine <=> dADP + CMP (R01548). Catalysed by uridine kinase: udk.
- Cytidine => Uridine. Cytidine + H2O <=> Uridine + Ammonia (R01878, EC 3.5.4.5). Catalysed by cytidine deaminase: cdd.
- Cytidine => CMP. dGTP + Cytidine <=> dGDP + CMP (R02091). Catalysed by uridine kinase: udk.
- Cytidine => CMP. dCTP + Cytidine <=> dCDP + CMP (R02371). Catalysed by uridine kinase: udk.
- Cytidine => CMP. dUTP + Cytidine <=> dUDP + CMP (R02372). Catalysed by uridine kinase: udk.
- 2',3'-Cyclic UMP => 3'-UMP. 2',3'-Cyclic UMP + H2O <=> 3'-UMP (R03538, EC 3.1.4.16). Catalysed by 2',3'-cyclic-nucleotide 2'-phosphodiesterase / 3'-nucleotidase: cpdB (BALOs_2117).
- 3'-UMP => Uridine. 3'-UMP + H2O <=> Uridine + Orthophosphate (R01877, EC 3.1.3.6). Catalysed by 2',3'-cyclic-nucleotide 2'-phosphodiesterase / 3'-nucleotidase: cpdB; 5'/3'-nucleotidase: surE.
- 2',3'-Cyclic CMP => 3'-CMP. 2',3'-Cyclic CMP + H2O <=> 3'-CMP (R03929, EC 3.1.4.16). Catalysed by 2',3'-cyclic-nucleotide 2'-phosphodiesterase / 3'-nucleotidase: cpdB.
- 3'-CMP => Cytidine. 3'-CMP + H2O <=> Cytidine + Orthophosphate (R02370, EC 3.1.3.6). Catalysed by 2',3'-cyclic-nucleotide 2'-phosphodiesterase / 3'-nucleotidase: cpdB; 5'/3'-nucleotidase: surE.

Modules complete in this genome:
- Pyrimidine ribonucleotide biosynthesis, UMP => UDP/UTP,CDP/CTP (M00052)
- Deoxyribonucleotide biosynthesis, ADP/GDP/CDP/UDP => dATP/dGTP/dCTP/dUTP (M00053)
- Pyrimidine deoxyribonucleotide biosynthesis, UDP => dTTP (M00938)
